# O-Antigen repeat unit biosynthesis - Rufibacter sp. DG15C
KEGG pathway rud00542
Organism: Rufibacter sp. DG15C (Prokaryotes > Bacteria > Bacteroidota > Rufibacter)
Projected from a reference pathway through KEGG orthologs, so not all of it need apply to this organism.
Class: Metabolism > Glycan biosynthesis and metabolism

Genes:
  TH61_04930: glycerophosphotransferase [K02851; EC 2.7.8.33, 2.7.8.35]
